EMBL GEMs Labrenzia aggregata RMAR6 6: Reactions with no subsystem
Organism: Labrenzia aggregata RMAR6 6
21 reactions and 17 genes.

1. Alcohol dehydrogenase (propanol), EC 1.1.1.202
   NAD+ + 1-Propanol <-> H+ + NADH + Propanal  (cytosol)
   Genes: WP_023003100.1 or WP_077290908.1

2. Arsenate reductase (thioredoxin), EC 1.20.4.4
   Arsenate + Reduced thioredoxin -> Arsenite + H2O + Oxidized thioredoxin  (cytosol)
   Genes: WP_022999902.1

3. 3 hydroxyacyl CoA dehydratase  3 hydroxydodecanoyl CoA
   (S)-3-Hydroxydodecanoyl-CoA <-> H2O + Trans Dodec 2 enoyl CoA  (cytosol)
   Genes: WP_077292208.1

4. Glutaredoxin reductase, EC 1.8.4.2
   Glutaredoxin (oxidized) + 2 Reduced glutathione -> Glutaredoxin (reduced) + Oxidized glutathione  (cytosol)
   Genes: WP_006932400.1 or WP_023000869.1

5. SCYSSL
   2 Reduced glutathione + S-Sulfo-L-cysteine <-> L-Cysteine + Oxidized glutathione + H+ + Sulfite  (cytosol)

6. Cysteine lyase (nadph)
   L-Cysteine + H+ + NADPH -> L-Alanine + Hydrogen sulfide + NADP+  (cytosol)
   Genes: WP_062489088.1

7. Biomass reaction
   0.000215957 10-Formyltetrahydrofolate + 0.497466 L-Alanine + 0.000215957 S-Adenosyl-L-methionine + 0.286451 L-Arginine + 0.233442 L-Asparagine + 0.233442 L-Aspartate + 52.4155 ATP + 0.00504062 Calcium + 0.00504062 Chloride + 0.000557809 CoA + 9.68419e-05 Co2+ + 0.129292 CTP + 0.000686609 Cu2+ + 0.0886878 L-Cysteine + 0.0253397 DATP + 0.0261638 DCTP + 0.0261638 DGTP + 0.0253397 DTTP + 0.000215957 FAD + 0.00650293 Fe2+ + 0.00756142 Fe3+ + 0.254849 L-Glutamine + 0.254849 L-Glutamate + 0.59329 Glycine + 0.208303 GTP + 47.0666 H2O + 0.0917461 L-Histidine + 0.281354 L-Isoleucine + 0.189029 Potassium + 0.436303 L-Leucine + 0.332324 L-Lysine + 0.148832 L-Methionine + 0.00840103 Magnesium + 0.000215957 5,10-Methylenetetrahydrofolate + 0.000669178 Mn2+ + 9.68419e-05 Menaquinol 8 + 0.00177318 NAD+ + 0.000432883 NADP+ + 0.179414 L-Phenylalanine + 0.214074 L-Proline + 0.000215957 Pyridoxal 5'-phosphate + 0.000215957 Riboflavin + 0.208977 L-Serine + 0.004201 Sulfate + 0.000215957 5,6,7,8-Tetrahydrofolate + 0.000215957 Thiamine diphosphate + 0.245675 L-Threonine + 0.0550478 L-Tryptophan + 0.133541 L-Tyrosine + 0.0968419 Undecaprenyl-diphospho-N-acetylmuramoyl-(N-acetylglucosamine)-L-ala-D-glu-meso-2,6-diaminopimeloyl-D-ala-D-ala + 0.139553 UTP + 0.409798 L-Valine + 0.000330231 Zinc -> 52.2462 ADP + 52.2462 H+ + 52.242 Phosphate + 0.749462 Diphosphate  (cytosol)

8. 3 hydroxyacyl CoA dehydrogenase  acetoacetyl CoA
   Acetoacetyl-CoA + H+ + NADH <-> NAD+ + S 3 Hydroxybutyryl CoA  (cytosol)
   Genes: WP_023002521.1

9. 3 hydroxyacyl CoA dehydratase  3 hydroxybutanoyl CoA
   S 3 Hydroxybutyryl CoA <-> Crotonoyl-CoA + H2O  (cytosol)
   Genes: WP_077292208.1

10. IMP cyclohydrolase, EC 3.5.4.10
   5-Formamido-1-(5-phospho-D-ribosyl)imidazole-4-carboxamide -> H2O + IMP  (cytosol)
   Genes: WP_077291406.1

11. 3-ketoacyl-CoA thiolase, EC 2.3.1.9
   3-Oxohexanoyl-CoA + CoA -> Acetyl-CoA + Butanoyl-CoA  (cytosol)
   Genes: WP_077294169.1

12. Hydroxymethylglutaryl CoA synthase (ir), EC 2.3.3.10
   Acetoacetyl-CoA + Acetyl-CoA + H2O -> CoA + H+ + Hydroxymethylglutaryl CoA  (cytosol)

13. 3-ketoacyl-CoA thiolase, EC 2.3.1.9
   3-Oxodecanoyl-CoA + CoA -> Acetyl-CoA + Octanoyl-CoA (n-C8:0CoA)  (cytosol)

14. NADH oxidase, EC 1.6.3.3
   H+ + NADH + O2 -> Hydrogen peroxide + NAD+  (cytosol)
   Genes: WP_077290780.1 and WP_077292387.1

15. Phosphoglycerate kinase
   3-Phospho-D-glyceroyl phosphate + ADP <-> 3-Phospho-D-glycerate + ATP  (cytosol)
   Genes: WP_075282840.1

16. Succinyldiaminopimelate transaminase, EC 2.6.1.17
   L-Glutamate + N-Succinyl-2-L-amino-6-oxoheptanedioate -> 2-Oxoglutarate + N-Succinyl-LL-2,6-diaminoheptanedioate  (cytosol)
   Genes: WP_075281428.1

17. Xylose isomerase, EC 5.3.1.5
   D-Fructose -> D-Glucose  (cytosol)
   Genes: WP_022999245.1

18. L-alanine dehydrogenase, EC 1.4.1.1
   H+ + NADH + Ammonium + Pyruvate -> L-Alanine + H2O + NAD+  (cytosol)
   Genes: WP_023000606.1

19. Cystathionine g lyase
   H2O + L Cystathionine -> 2-Oxobutanoate + L-Cysteine + Ammonium  (cytosol)
   Genes: WP_077293049.1

20. Cystathionine b lyase
   H2O + L Cystathionine -> L-Homocysteine + Ammonium + Pyruvate  (cytosol)
   Genes: WP_077293049.1

21. Cystathionine b synthase
   L-Homocysteine + L-Serine -> H2O + L Cystathionine  (cytosol)

Genes: WP_023000606.1, WP_023003100.1, WP_077290908.1, WP_022999902.1, WP_062489088.1, WP_077293049.1, WP_077292208.1, WP_006932400.1, WP_023000869.1, WP_023002521.1, WP_077291406.1, WP_077294169.1, WP_077290780.1, WP_077292387.1, WP_075282840.1, WP_075281428.1, WP_022999245.1